Folate biosynthesis in Pelolinea submarina MO-CFX1

Genome GCF_003966975.1 (Chloroflexota); 6 of 9 orthologous groups present.

- FolE, GTP cyclohydrolase I (COG0302; EC 3.5.4.16): Pelsub_RS10095 (WP_116223862.1, 217 aa)
- FolB, Dihydroneopterin aldolase (COG1539; EC 4.1.2.25): Pelsub_RS10085 (WP_116223864.1, 120 aa)
- FolK, 7,8-dihydro-6-hydroxymethylpterin-pyrophosphokinase (COG0801; EC 2.7.6.3): Pelsub_RS00235 (WP_116225073.1, 454 aa), Pelsub_RS10090 (WP_116223863.1, 155 aa)
- FolP, Dihydropteroate synthase (COG0294; EC 2.5.1.15): Pelsub_RS00235 (WP_116225073.1, 454 aa)
- FolC, Folylpolyglutamate synthase/Dihydrofolate synthase (COG0285; EC 6.3.2.12;EC 6.3.2.17): Pelsub_RS09290 (WP_116224010.1, 451 aa)
- FolA, Dihydrofolate reductase (COG0262; EC 1.5.1.3): Pelsub_RS02150 (WP_116226386.1, 190 aa), Pelsub_RS04520 (WP_116224914.1, 177 aa)
Not found in this genome: FolE2 (COG1469), NIF3 (COG0327), PhoA (COG1785)
